Organism: Mucor plumbeus. Proteins placed by automatic annotation (unreviewed entries).

Member: pyridoxal 5'-phosphate synthase (glutamine hydrolyzing) (EC 4.3.3.6). Genes: INT46_000211 (A0A8H7RAB5)
  aldehydo-D-ribose 5-phosphate + D-glyceraldehyde 3-phosphate + L-glutamine = pyridoxal 5'-phosphate + L-glutamate + phosphate + 3 H2O + H(+) [RHEA:31507]

Pathway: pyridoxal 5'-phosphate biosynthesis (cofactor biosynthesis) in Mucor plumbeus.
